L-lysine degradation via saccharopine pathway in Jiella pacifica

Class: Amino-acid degradation. Proteins placed by automatic annotation (unreviewed entries).

Sub-pathway: glutaryl-CoA from L-lysine
Step 6 of 6: dihydrolipoyllysine-residue succinyltransferase (EC 2.3.1.61). Genes: odhB (GTK09_09655, A0A6N9T001)
  N(6)-[(R)-dihydrolipoyl]-L-lysyl-[protein] + succinyl-CoA = N(6)-[(R)-S(8)-succinyldihydrolipoyl]-L-lysyl-[protein] + CoA [RHEA:15213]
